Menaquinone biosynthesis in Rodentibacter rarus

Class: Quinol/quinone metabolism. Proteins placed by automatic annotation (unreviewed entries).

Sub-pathway: menaquinol from 1,4-dihydroxy-2-naphthoate
Step 1 of 2: 1,4-dihydroxy-2-naphthoate polyprenyltransferase (EC 2.5.1.74). Genes: menA (BKK50_03955, A0A1V3IP95)
  an all-trans-polyprenyl diphosphate + 1,4-dihydroxy-2-naphthoate + H(+) = a 2-demethylmenaquinol + CO2 + diphosphate [RHEA:26478]

Not placed at a step:
Member: o-succinylbenzoate synthase (EC 4.2.1.113). Genes: menC (BKK50_01030, A0A1V3IS07)
  (1R,6R)-6-hydroxy-2-succinyl-cyclohexa-2,4-diene-1-carboxylate = 2-succinylbenzoate + H2O [RHEA:10196]
Member: isochorismate synthase (EC 5.4.4.2). Genes: menF (BKK50_11460, A0A1V3IE22)
  chorismate = isochorismate [RHEA:18985]
Member: 2-succinyl-5-enolpyruvyl-6-hydroxy-3-cyclohexene-1-carboxylic-acid synthase (EC 2.2.1.9). Genes: menD (BKK50_11455, A0A1V3IDL1)
  isochorismate + 2-oxoglutarate + H(+) = 5-enolpyruvoyl-6-hydroxy-2-succinyl-cyclohex-3-ene-1-carboxylate + CO2 [RHEA:25593]
Member: 2-succinyl-6-hydroxy-2,4-cyclohexadiene-1-carboxylate synthase (EC 4.2.99.20). Genes: menH (BKK50_11450, A0A1V3IEL6)
  5-enolpyruvoyl-6-hydroxy-2-succinyl-cyclohex-3-ene-1-carboxylate = (1R,6R)-6-hydroxy-2-succinyl-cyclohexa-2,4-diene-1-carboxylate + pyruvate [RHEA:25597]
Member: 1,4-dihydroxy-2-naphthoyl-CoA synthase (EC 4.1.3.36). Genes: menB (BKK50_01025, A0A1V3ISB7)
  2-succinylbenzoyl-CoA + H(+) = 1,4-dihydroxy-2-naphthoyl-CoA + H2O [RHEA:26562]
